Aromatic amino acid biosynthesis in Anaerolinea thermophila UNI-1

Genome GCF_000199675.1 (Chloroflexota); 18 of 23 orthologous groups present.

- AroGA, 3-deoxy-D-arabino-heptulosonate 7-phosphate (DAHP) synthase (COG2876; EC 2.5.1.54): ANT_RS00950 (WP_013558619.1, 358 aa)
  D-erythrose 4-phosphate + phosphoenolpyruvate + H2O = 7-phospho-2-dehydro-3-deoxy-D-arabino-heptonate + phosphate
- AroB, 3-dehydroquinate synthetase (COG0337; EC 4.2.3.4): ANT_RS15900 (WP_013558624.1, 521 aa)
  7-phospho-2-dehydro-3-deoxy-D-arabino-heptonate = 3-dehydroquinate + phosphate
- AroQ, 3-dehydroquinate dehydratase (COG0757; EC 4.2.1.10): ANT_RS14680 (WP_013561316.1, 153 aa)
  3-dehydroquinate = 3-dehydroshikimate + H2O
- AroE, Shikimate 5-dehydrogenase (COG0169; EC 1.1.1.25): ANT_RS00965 (WP_013558622.1, 292 aa)
  shikimate + NADP(+) = 3-dehydroshikimate + NADPH + H(+)
- AroK, Shikimate kinase (COG0703; EC 2.7.1.71): ANT_RS15900 (WP_013558624.1, 521 aa)
  shikimate + ATP = 3-phosphoshikimate + ADP + H(+)
- AroA, 5-enolpyruvylshikimate-3-phosphate synthase (COG0128; EC 2.5.1.19): ANT_RS00960 (WP_013558621.1, 441 aa)
  3-phosphoshikimate + phosphoenolpyruvate = 5-O-(1-carboxyvinyl)-3-phosphoshikimate + phosphate
- AroC, Chorismate synthase (COG0082; EC 4.2.3.5): ANT_RS00970 (WP_041454458.1, 391 aa)
  5-O-(1-carboxyvinyl)-3-phosphoshikimate = chorismate + phosphate
- AroH, Chorismate mutase AroH (COG4401; EC 5.4.99.5): ANT_RS00945 (WP_013558618.1, 124 aa)
  chorismate = prephenate
- PheA2, Prephenate dehydratase (COG0077; EC 4.2.1.51): ANT_RS01665 (WP_013558767.1, 277 aa)
  prephenate + H(+) = 3-phenylpyruvate + CO2 + H2O
- TyrA, Prephenate dehydrogenase (COG0287; EC 1.3.1.12): ANT_RS00320 (WP_013558498.1, 328 aa), ANT_RS00955 (WP_013558620.1, 305 aa)
  prephenate + NAD(+) = 3-(4-hydroxyphenyl)pyruvate + CO2 + NADH
- TrpE, Anthranilate/para-aminobenzoate synthases component I (COG0147): ANT_RS02960 (WP_013559024.1, 503 aa)
- PabA, Anthranilate/para-aminobenzoate synthase component II (glutamine amidotransferase) (COG0512): ANT_RS02955 (WP_013559023.1, 194 aa)
- TrpD, Anthranilate phosphoribosyltransferase glycosyltransferase domain (COG0547; EC 2.4.2.18): ANT_RS02950 (WP_013559022.1, 338 aa)
  N-(5-phospho-beta-D-ribosyl)anthranilate + diphosphate = 5-phospho-alpha-D-ribose 1-diphosphate + anthranilate
- TrpF, Phosphoribosylanthranilate isomerase (COG0135; EC 5.3.1.24): ANT_RS02940 (WP_013559020.1, 215 aa)
  N-(5-phospho-beta-D-ribosyl)anthranilate = 1-(2-carboxyphenylamino)-1-deoxy-D-ribulose 5-phosphate
- TrpC, Indole-3-glycerol phosphate synthase (COG0134; EC 4.1.1.48): ANT_RS02945 (WP_013559021.1, 264 aa)
  1-(2-carboxyphenylamino)-1-deoxy-D-ribulose 5-phosphate + H(+) = (1S,2R)-1-C-(indol-3-yl)glycerol 3-phosphate + CO2 + H2O
- TrpA, Tryptophan synthase alpha chain (COG0159; EC 4.2.1.20): ANT_RS02930 (WP_013559018.1, 275 aa)
  (1S,2R)-1-C-(indol-3-yl)glycerol 3-phosphate + L-serine = D-glyceraldehyde 3-phosphate + L-tryptophan + H2O
- TrpB, Tryptophan synthase beta chain (COG0133; EC 4.2.1.20): ANT_RS02935 (WP_013559019.1, 406 aa)
  (1S,2R)-1-C-(indol-3-yl)glycerol 3-phosphate + L-serine = D-glyceraldehyde 3-phosphate + L-tryptophan + H2O
- TrpB2, Predicted alternative tryptophan synthase beta-subunit (paralog of TrpB) (COG1350; EC 4.2.1.20): ANT_RS00420 (WP_013558517.1, 457 aa)
  (1S,2R)-1-C-(indol-3-yl)glycerol 3-phosphate + L-serine = D-glyceraldehyde 3-phosphate + L-tryptophan + H2O
Not found in this genome: AroG1 (COG0722), AroG2 (COG3200), AroD (COG0710), AroK2 (COG1685), PheA (COG1605)
